Organism: Oropetium thomaeum
Source: MapMan bin assignment (PLAZA 5.0)

Dehydrogenase (5):
Ot_Chr1_gn31633, Ot_Chr6_gn37240, Ot_Chr6_g11938, Ot_Chr4_g26495, Ot_Chr4_g01149

6-phosphogluconolactonase (3):
Ot_Chr2_g06603, Ot_Chr7_g16773, Ot_Chr9_g14567

6-phosphogluconate dehydrogenase (2):
Ot_Chr10_gn30164 Ot_Chr3_g09898

MapMan bin: Carbohydrate metabolism > oxidative pentose phosphate pathway > oxidative phase
Identifier: 3.9.1
Parent bin: Carbohydrate metabolism > oxidative pentose phosphate pathway
Child terms with annotated genes: Carbohydrate metabolism > oxidative pentose phosphate pathway > oxidative phase > glucose-6-phosphate dehydrogenase (5); Carbohydrate metabolism > oxidative pentose phosphate pathway > oxidative phase > 6-phosphogluconolactonase (3); Carbohydrate metabolism > oxidative pentose phosphate pathway > oxidative phase > 6-phosphogluconate dehydrogenase (2)
